Peptidyl-diphthamide biosynthesis in Endocarpon pusillum Z07020

Class: Protein modification. Proteins placed by automatic annotation (unreviewed entries).

Member: 2-(3-amino-3-carboxypropyl)histidine synthase (EC 2.5.1.108). Genes: EPUS_01602 (U1GDU3)
  L-histidyl-[translation elongation factor 2] + S-adenosyl-L-methionine = 2-[(3S)-amino-3-carboxypropyl]-L-histidyl-[translation elongation factor 2] + S-methyl-5'-thioadenosine + H(+) [RHEA:36783]
Member: diphthine methyl ester synthase (EC 2.1.1.314). Genes: EPUS_00075 (U1GSC7)
  2-[(3S)-amino-3-carboxypropyl]-L-histidyl-[translation elongation factor 2] + 4 S-adenosyl-L-methionine = diphthine methyl ester-[translation elongation factor 2] + 4 S-adenosyl-L-homocysteine + 3 H(+) [RHEA:42652]
Member. Genes: EPUS_07364 (U1FZX7)
  2 [3Fe-4S](0)-[protein] + 2 Fe(2+)-[Dph3] + NADH = 2 [4Fe-4S](1+)-[protein] + 2 [Dph3] + NAD(+) + H(+) [RHEA:71239]
  [3Fe-4S](1+)-[protein] + Fe(2+)-[Dph3] = [3Fe-4S](0)-[protein] + Fe(3+)-[Dph3] [RHEA:71235]
Other members. Genes: EPUS_06440 (U1HDF7), EPUS_00633 (U1HRB9)
